Fatty acid biosynthesis in Streptomyces luteogriseus

Class: Lipid metabolism. Proteins placed by automatic annotation (unreviewed entries).

Member: beta-ketoacyl-[acyl-carrier-protein] synthase III (EC 2.3.1.180). Genes: fabH (BJ965_001882, A0A7W7DK16), fabH (BJ965_005377, A0A7W7DRR5), fabH (BJ965_007084, A0A7W7DUZ3), fabH (BJ965_001215, A0A7W7GGE9)
  malonyl-[ACP] + acetyl-CoA + H(+) = 3-oxobutanoyl-[ACP] + CO2 + CoA [RHEA:12080]
Member: 3-oxoacyl-[acyl-carrier-protein] reductase (EC 1.1.1.100). Genes: BJ965_006044 (A0A7W7GI70)
  a (3R)-hydroxyacyl-[ACP] + NADP(+) = a 3-oxoacyl-[ACP] + NADPH + H(+) [RHEA:17397]
Member: beta-ketoacyl-[acyl-carrier-protein] synthase I (EC 2.3.1.41); beta-ketoacyl-[acyl-carrier-protein] synthase II (EC 2.3.1.179). Genes: BJ965_005375 (A0A7W7DR94)
  a fatty acyl-[ACP] + malonyl-[ACP] + H(+) = a 3-oxoacyl-[ACP] + holo-[ACP] + CO2 [RHEA:22836]
  (9Z)-hexadecenoyl-[ACP] + malonyl-[ACP] + H(+) = 3-oxo-(11Z)-octadecenoyl-[ACP] + holo-[ACP] + CO2 [RHEA:55040]
Other members. Genes: acpP (BJ965_005376, A0A7W7DR93)
